Gut microbiome atlas model msp_0972: Biotin metabolism
Organism: unclassified Prevotellaceae (metagenomic species pangenome msp_0972)
4 reactions.
The model file names no subsystems; reactions are grouped by the subsystem or pathway that their identifiers have in BiGG, VMH, KEGG or MetaCyc, so a group may be only a fragment of its pathway.

reaction | equation | compartment | EC | gene rule | PMID
Biotin:CoA ligase (AMP-forming) | PPi + Biotinyl-5-AMP => ATP + H+ + BIOT | cytosol | 6.2.1.11, 6.3.4.9, 6.3.4.10, 6.3.4.11, 6.3.4.15 | - | -
7,8-Diaminononanoate:carbon-dioxide cyclo-ligase | ATP + CO2 + 7-8-Diaminononanoate => ADP + Phosphate + 3 H+ + Dethiobiotin | cytosol | 6.3.3.3 | - | -
6-Carboxyhexanoyl-CoA:L-alanine C-carboxyhexanoyltransferase | L-Alanine + H+ + Pimeloyl-CoA => CoA + CO2 + 8-Amino-7-oxononanoate | cytosol | 2.3.1.47 | - | -
Biotinyl-5'-AMP:apo-[carboxylase] ligase (AMP-forming) | Biotinyl-5-AMP + Apo-[carboxylase] => AMP + Holo-[carboxylase] | cytosol | 6.3.4.9, 6.3.4.10, 6.3.4.11, 6.3.4.15 | - | -